L-tryptophan biosynthesis in Mycobacterium celatum

Class: Amino-acid biosynthesis. Proteins placed by automatic annotation (unreviewed entries).

Sub-pathway: L-tryptophan from chorismate
Step 1 of 5: anthranilate synthase (EC 4.1.3.27). Genes: trpE (AWB95_02480, A0A1X1RWH8)
  chorismate + L-glutamine = anthranilate + pyruvate + L-glutamate + H(+) [RHEA:21732]
Step 3 of 5: phosphoribosylanthranilate isomerase (EC 5.3.1.24); 1-(5-phosphoribosyl)-5-[(5-phosphoribosylamino)methylideneamino]imidazole-4-carboxamide isomerase (EC 5.3.1.16). Genes: priA (AWB95_02435, A0A1X1RW64)
  N-(5-phospho-beta-D-ribosyl)anthranilate = 1-(2-carboxyphenylamino)-1-deoxy-D-ribulose 5-phosphate [RHEA:21540]
  1-(5-phospho-beta-D-ribosyl)-5-[(5-phospho-beta-D-ribosylamino)methylideneamino]imidazole-4-carboxamide = 5-[(5-phospho-1-deoxy-D-ribulos-1-ylimino)methylamino]-1-(5-phospho-beta-D-ribosyl)imidazole-4-carboxamide [RHEA:15469]
Step 4 of 5: indole-3-glycerol-phosphate synthase (EC 4.1.1.48). Genes: trpC (AWB95_02490, A0A1X1RWS3)
  1-(2-carboxyphenylamino)-1-deoxy-D-ribulose 5-phosphate + H(+) = (1S,2R)-1-C-(indol-3-yl)glycerol 3-phosphate + CO2 + H2O [RHEA:23476]
Step 5 of 5: tryptophan synthase (EC 4.2.1.20). Genes: trpB (AWB95_02495, A0A1X1RW80), trpA (AWB95_02500, A0A1X1RWK1)
  (1S,2R)-1-C-(indol-3-yl)glycerol 3-phosphate + L-serine = D-glyceraldehyde 3-phosphate + L-tryptophan + H2O [RHEA:10532]
